# Viral life cycle - HIV-1 - Streptomyces griseoviridis
KEGG pathway sgd03250
Organism: Streptomyces griseoviridis (Prokaryotes > Bacteria > Actinomycetota > Streptomyces)
The steps and any description are KEGG's general ones. This genome's genes are matched to them by orthology.
Class: Genetic Information Processing > Information processing in viruses

Genes:
- ELQ87_19120: peptidylprolyl isomerase [K03767; EC 5.2.1.8]
- ELQ87_22210: peptidylprolyl isomerase [K03767; EC 5.2.1.8]
